A KEGG organism pathway
Organism: Corynebacterium renale (Prokaryotes > Bacteria > Actinomycetota > Corynebacterium)
Projected from a reference pathway through KEGG orthologs, so not all of it need apply to this organism.

## Reaction sequence 1
1) L-Aspartate => 4-Phospho-L-aspartate. ATP + L-Aspartate <=> ADP + 4-Phospho-L-aspartate (R00480, EC 2.7.2.4). Catalysed by aspartate kinase: ask (NCTC7448_00986).
2) 4-Phospho-L-aspartate => L-Aspartate 4-semialdehyde. L-Aspartate 4-semialdehyde + Orthophosphate + NADP+ <=> 4-Phospho-L-aspartate + NADPH + H+ (R02291, EC 1.2.1.11). Catalysed by aspartate-semialdehyde dehydrogenase: asd (NCTC7448_00987).
3) L-Aspartate 4-semialdehyde => (2S,4S)-4-Hydroxy-2,3,4,5-tetrahydrodipicolinate. L-Aspartate 4-semialdehyde + Pyruvate <=> (2S,4S)-4-Hydroxy-2,3,4,5-tetrahydrodipicolinate + H2O (R10147, EC 4.3.3.7). Catalysed by 4-hydroxy-tetrahydrodipicolinate synthase: dapA (NCTC7448_02110).
4) (2S,4S)-4-Hydroxy-2,3,4,5-tetrahydrodipicolinate => 2,3,4,5-Tetrahydrodipicolinate. 2,3,4,5-Tetrahydrodipicolinate + NAD+ + H2O <=> (2S,4S)-4-Hydroxy-2,3,4,5-tetrahydrodipicolinate + NADH + H+ (R04198, EC 1.17.1.8). Catalysed by 4-hydroxy-tetrahydrodipicolinate reductase: dapB (NCTC7448_02112). Alternatively: 2,3,4,5-Tetrahydrodipicolinate + NADP+ + H2O <=> (2S,4S)-4-Hydroxy-2,3,4,5-tetrahydrodipicolinate + NADPH + H+ (R04199, EC 1.17.1.8). Catalysed by 4-hydroxy-tetrahydrodipicolinate reductase: dapB.
5) 2,3,4,5-Tetrahydrodipicolinate => L-2-Amino-6-oxoheptanedioate. L-2-Amino-6-oxoheptanedioate <=> 2,3,4,5-Tetrahydrodipicolinate + H2O (R04336). Non-enzymatic.
6) L-2-Amino-6-oxoheptanedioate <=> meso-2,6-Diaminoheptanedioate. meso-2,6-Diaminoheptanedioate + NADP+ + H2O <=> L-2-Amino-6-oxoheptanedioate + Ammonia + NADPH + H+ (R02755, EC 1.4.1.16). Catalysed by diaminopimelate dehydrogenase: ddh (NCTC7448_01350).
7) meso-2,6-Diaminoheptanedioate => L-Lysine. meso-2,6-Diaminoheptanedioate <=> L-Lysine + CO2 (R00451, EC 4.1.1.20). Catalysed by diaminopimelate decarboxylase: lysA (NCTC7448_01703).

## Further reactions
* N-Succinyl-2-L-amino-6-oxoheptanedioate <=> N-Succinyl-LL-2,6-diaminoheptanedioate. N-Succinyl-LL-2,6-diaminoheptanedioate + 2-Oxoglutarate <=> N-Succinyl-2-L-amino-6-oxoheptanedioate + L-Glutamate (R04475, EC 2.6.1.17). Catalysed by acetylornithine/N-succinyldiaminopimelate aminotransferase: argD (NCTC7448_01844); N-succinyldiaminopimelate aminotransferase: dapC_1 (NCTC7448_01456).
* meso-2,6-Diaminoheptanedioate => UDP-N-acetylmuramoyl-L-alanyl-gamma-D-glutamyl-meso-2,6-diaminopimelate. ATP + UDP-N-acetylmuramoyl-L-alanyl-D-glutamate + meso-2,6-Diaminoheptanedioate <=> ADP + Orthophosphate + UDP-N-acetylmuramoyl-L-alanyl-gamma-D-glutamyl-meso-2,6-diaminopimelate (R02788, EC 6.3.2.13). Catalysed by UDP-N-acetylmuramoyl-L-alanyl-D-glutamate--2,6-diaminopimelate ligase: murE (NCTC7448_00014).
* UDP-N-acetylmuramoyl-L-alanyl-gamma-D-glutamyl-meso-2,6-diaminopimelate => UDP-N-acetylmuramoyl-L-alanyl-D-glutamyl-6-carboxy-L-lysyl-D-alanyl-D-alanine. ATP + UDP-N-acetylmuramoyl-L-alanyl-gamma-D-glutamyl-meso-2,6-diaminopimelate + D-Alanyl-D-alanine <=> ADP + Orthophosphate + UDP-N-acetylmuramoyl-L-alanyl-D-glutamyl-6-carboxy-L-lysyl-D-alanyl-D-alanine (R04617, EC 6.3.2.10). Catalysed by UDP-N-acetylmuramoyl-tripeptide--D-alanyl-D-alanine ligase: MurF (NCTC7448_00013).
* L-Homoserine <=> L-Aspartate 4-semialdehyde. L-Homoserine + NAD+ <=> L-Aspartate 4-semialdehyde + NADH + H+ (R01773, EC 1.1.1.3). Catalysed by homoserine dehydrogenase: hom (NCTC7448_01704).
* L-Homoserine <=> L-Aspartate 4-semialdehyde. L-Homoserine + NADP+ <=> L-Aspartate 4-semialdehyde + NADPH + H+ (R01775, EC 1.1.1.3). Catalysed by homoserine dehydrogenase: hom.

Name of this pathway: Lysine biosynthesis - Corynebacterium renale
KEGG pathway crl00300
Class: Metabolism > Amino acid metabolism

## Modules complete in this genome
* Lysine biosynthesis, DAP dehydrogenase pathway, aspartate => lysine (M00526)
